# Alanine, aspartate and glutamate metabolism - Vreelandella olivaria
KEGG pathway hol00250
Organism: Vreelandella olivaria (Prokaryotes > Bacteria > other Gammaproteobacteria > Vreelandella)
Derived from the reference map by orthology, which does not show that the pathway is active here.
Class: Metabolism > Amino acid metabolism

[GABA (gamma-Aminobutyrate) shunt (module M00027, partly present)]
1. L-Glutamate => 4-Aminobutanoate. Reaction R00261. No gene is listed for this step.
2. 4-Aminobutanoate <=> Succinate semialdehyde. 4-Aminobutanoate + 2-Oxoglutarate <=> Succinate semialdehyde + L-Glutamate (R01648, EC 2.6.1.19). Catalysed by 4-aminobutyrate aminotransferase / (S)-3-amino-2-methylpropionate transaminase / 5-aminovalerate transaminase: gabT (HORIV_10510), HORIV_62860.
3. Succinate semialdehyde => Succinate. Succinate semialdehyde + NAD+ + H2O <=> Succinate + NADH + H+ (R00713, EC 1.2.1.16). Catalysed by succinate-semialdehyde dehydrogenase / glutarate-semialdehyde dehydrogenase: HORIV_50150, HORIV_64120, HORIV_30090, HORIV_62880. Alternatively: Succinate semialdehyde + NADP+ + H2O <=> Succinate + NADPH + H+ (R00714, EC 1.2.1.16, 1.2.1.79). Catalysed by succinate-semialdehyde dehydrogenase / glutarate-semialdehyde dehydrogenase: HORIV_50150, HORIV_64120, HORIV_30090, HORIV_62880.

[Further reactions]
* L-Glutamate <=> Ammonia + 2-Oxoglutarate. L-Glutamate + NAD+ + H2O <=> 2-Oxoglutarate + Ammonia + NADH + H+ (R00243, EC 1.4.1.2). Catalysed by glutamate dehydrogenase: HORIV_19870.
* L-Glutamate <=> Ammonia + 2-Oxoglutarate. L-Glutamate + NADP+ + H2O <=> 2-Oxoglutarate + Ammonia + NADPH + H+ (R00248, EC 1.4.1.13, 1.4.1.4). Catalysed by glutamate dehydrogenase (NADP+): HORIV_66750; glutamate synthase (NADPH) large chain: HORIV_10800.
* L-Glutamine + 2-Oxoglutarate => L-Glutamate. 2 L-Glutamate + NADP+ <=> L-Glutamine + 2-Oxoglutarate + NADPH + H+ (R00114, EC 1.4.1.13). Catalysed by glutamate synthase (NADPH) large chain: HORIV_10800.
* L-Glutamate => L-Glutamine. ATP + L-Glutamate + Ammonia <=> ADP + Orthophosphate + L-Glutamine (R00253, EC 6.3.1.2). Catalysed by glutamine synthetase: glnA (HORIV_03180), HORIV_63080.
* L-Glutamine => Ammonia + L-Glutamate. L-Glutamine + H2O <=> L-Glutamate + Ammonia (R00256, EC 3.5.1.2, 6.3.5.5). Catalysed by glutaminase: glsA (HORIV_39940); carbamoyl-phosphate synthase large subunit: carB (HORIV_04610); carbamoyl-phosphate synthase small subunit: carA (HORIV_04600).
* L-Glutamine => Carbamoyl phosphate. 2 ATP + L-Glutamine + HCO3- + H2O <=> 2 ADP + Orthophosphate + L-Glutamate + Carbamoyl phosphate (R00575, EC 6.3.5.5). Catalysed by carbamoyl-phosphate synthase large subunit: carB; carbamoyl-phosphate synthase small subunit: carA.
* 2-Oxoglutaramate => 2-Oxoglutarate. 2-Oxoglutaramate + H2O <=> 2-Oxoglutarate + Ammonia (R00269, EC 3.5.1.3). Catalysed by omega-amidase: HORIV_34370.
* L-Glutamine => D-Glucosamine 6-phosphate. L-Glutamine + D-Fructose 6-phosphate <=> L-Glutamate + D-Glucosamine 6-phosphate (R00768, EC 2.6.1.16). Catalysed by glutamine---fructose-6-phosphate transaminase (isomerizing): HORIV_18910.
* L-Glutamine => 5-Phosphoribosylamine. 5-Phosphoribosylamine + Diphosphate + L-Glutamate <=> L-Glutamine + 5-Phospho-alpha-D-ribose 1-diphosphate + H2O (R01072, EC 2.4.2.14). Catalysed by amidophosphoribosyltransferase: HORIV_31860, HORIV_31870.
* Pyruvate => L-Alanine. L-Alanine + NAD+ + H2O <=> Pyruvate + Ammonia + NADH + H+ (R00396, EC 1.4.1.1). Catalysed by alanine dehydrogenase: ald (HORIV_06890).
* 2-Oxosuccinamate => Oxaloacetate. 2-Oxosuccinamate + H2O <=> Oxaloacetate + Ammonia (R00348, EC 3.5.1.3). Catalysed by omega-amidase: HORIV_34370.
* L-Aspartate => Oxaloacetate. L-Aspartate + H2O + Oxygen <=> Oxaloacetate + Ammonia + Hydrogen peroxide (R00357, EC 1.4.3.16). Catalysed by L-aspartate oxidase: HORIV_43990.
* L-Asparagine => L-Aspartate. L-Asparagine + H2O <=> L-Aspartate + Ammonia (R00485, EC 3.5.1.1). Catalysed by L-asparaginase: HORIV_52570, HORIV_52580, HORIV_32790.
* L-Aspartate => N6-(1,2-Dicarboxyethyl)-AMP. GTP + IMP + L-Aspartate <=> GDP + Orthophosphate + N6-(1,2-Dicarboxyethyl)-AMP (R01135, EC 6.3.4.4). Catalysed by adenylosuccinate synthase: purA (HORIV_25540).
* N6-(1,2-Dicarboxyethyl)-AMP => Fumarate. N6-(1,2-Dicarboxyethyl)-AMP <=> Fumarate + AMP (R01083, EC 4.3.2.2). Catalysed by adenylosuccinate lyase: HORIV_19530.
* L-Aspartate => N-Carbamoyl-L-aspartate. Carbamoyl phosphate + L-Aspartate <=> Orthophosphate + N-Carbamoyl-L-aspartate (R01397, EC 2.1.3.2). Catalysed by aspartate carbamoyltransferase catalytic subunit: HORIV_00720.

[Compounds on the reference map, across all species]
Ammonia; Pyruvate; L-Glutamate; 2-Oxoglutarate; Oxaloacetate; L-Alanine; Succinate; L-Aspartate; L-Glutamine; Fumarate; L-Asparagine; Citrate; Carbamoyl phosphate; Succinate semialdehyde; 4-Aminobutanoate; D-Glucosamine 6-phosphate; D-Aspartate; N-Carbamoyl-L-aspartate; 2-Oxoglutaramate; N-Acetyl-L-aspartate; 2-Oxosuccinamate; 5-Phosphoribosylamine; N-(L-Arginino)succinate; N6-(1,2-Dicarboxyethyl)-AMP; (S)-1-Pyrroline-5-carboxylate; N-Acetylaspartylglutamate; beta-Citryl-L-glutamate; N-Acetylaspartylglutamylglutamate

[Related pathways]
* Glycolysis / Gluconeogenesis; Citrate cycle (TCA cycle); Arginine biosynthesis; Purine metabolism; Pyrimidine metabolism; Glycine, serine and threonine metabolism; Monobactam biosynthesis; Lysine biosynthesis; Arginine and proline metabolism; Histidine metabolism; beta-Alanine metabolism; Cyanoamino acid metabolism; D-Amino acid metabolism; Glutathione metabolism; Amino sugar and nucleotide sugar metabolism; Pyruvate metabolism; Glyoxylate and dicarboxylate metabolism; Butanoate metabolism; C5-Branched dibasic acid metabolism; Nicotinate and nicotinamide metabolism; Pantothenate and CoA biosynthesis; Porphyrin metabolism; Nitrogen metabolism
